Motor proteins - Podospora pseudoanserina
KEGG pathway ppsa04814
Organism: Podospora pseudoanserina (Eukaryotes > Fungi > Ascomycetes > Sordariomycetes)
Genes are placed on KEGG's reference pathway by orthology. The organism may not use every step.
Class: Cellular Processes > Cell motility

Genes
DYN1 (QC764_123110): dynein heavy chain [K10413]
QC764_103730: hypothetical protein [K10415]
QC764_122250: hypothetical protein [K10416]
DYN2 (QC764_104370): Dynein light chain [K10418]
RO3 (QC764_603870): Dynactin, 150 kDa isoform [K04648]
QC764_704550: uncharacterized protein [K10426]
QC764_214200: hypothetical protein [K10427]
QC764_407940: hypothetical protein [K10428]
ARP1 (QC764_212470): Centractin [K16575]
CAP1 (QC764_408830): F-actin-capping protein subunit alpha [K10364]
CAP2 (QC764_106870): F-actin-capping protein subunit beta [K10365]
QC764_305300: hypothetical protein [K16536]
TUB1_1 (QC764_103600): alpha-tubulin [K07374]
TUB1_2 (QC764_310220): alpha-tubulin [K07374]
TUB2 (QC764_407630): beta-tubulin [K07375]
TUB4 (QC764_402870): gamma-tubulin [K10389]
QC764_601570: hypothetical protein [K10396; EC 5.6.1.3]
QC764_210390: hypothetical protein [K10392]
KIP1 (QC764_101580): Kinesin-related motor protein [K10398]
KIP2 (QC764_104490): Kinesin-like protein kip2 [K11498]
KIP3 (QC764_511530): tubulin-dependent ATPase kip3 [K10401]
KAR3 (QC764_203870): kinesin-like nuclear fusion protein [K10405; EC 5.6.1.4]
MYO1_1 (QC764_102420): class II myosin [K10356]
MYO2 (QC764_205470): Myosin type-2 heavy chain 1 [K10357]
MYO1_2 (QC764_115060): class II myosin [K10352]
ACT1 (QC764_211200): actin [K10355]
QC764_507660: hypothetical protein [K10355]
TPM2 (QC764_206110): tropomyosin-2 [K17945]
